A KEGG organism pathway
Organism: Candidatus Velamenicoccus archaeovorus (Prokaryotes > Bacteria > Omnitrophota > Velamenicoccus)
Genes are placed on KEGG's reference pathway by orthology. The organism may not use every step.
Only part of this genome's gene assignments is listed here.

## Reaction sequence 1 (genes listed for only part of it)
1) D-Glucose 1-phosphate => dTDP-glucose. dTTP + D-Glucose 1-phosphate <=> Diphosphate + dTDP-glucose (R02328, EC 2.7.7.24). Catalysed by glucose-1-phosphate thymidylyltransferase: BU251_00885.
2) dTDP-glucose => dTDP-4-oxo-6-deoxy-D-glucose. dTDP-glucose <=> dTDP-4-oxo-6-deoxy-D-glucose + H2O (R06513, EC 4.2.1.46). Catalysed by dTDP-glucose 4,6-dehydratase: BU251_02995.
3) dTDP-4-oxo-6-deoxy-D-glucose <=> dTDP-4-dehydro-beta-L-rhamnose (R06514, EC 5.1.3.13). Catalysed by dTDP-4-dehydrorhamnose 3,5-epimerase: BU251_02240.
4) dTDP-4-dehydro-beta-L-rhamnose => dTDP-L-rhamnose. Reaction R02777.

The pathway described above: Polyketide sugar unit biosynthesis - Candidatus Velamenicoccus archaeovorus
KEGG pathway vai00523
Class: Metabolism > Metabolism of terpenoids and polyketides
